A KEGG organism pathway
Organism: Candidatus Nitricoxidivorans perseverans (Prokaryotes > Bacteria > Betaproteobacteria > Nitricoxidivorans)
Genes are placed on KEGG's reference pathway by orthology. The organism may not use every step.

Genes:
* cysE (OHM77_04155): serine O-acetyltransferase [K00640; EC 2.3.1.30]

Name of this pathway: Exopolysaccharide biosynthesis - Candidatus Nitricoxidivorans perseverans
KEGG pathway npv00543
Class: Metabolism > Glycan biosynthesis and metabolism

Extracellular polysaccharides or exopolysaccharides (EPS) are diverse macromolecules synthesized by microorganisms and secreted into the surrounding environment. Major parts of biofilms for bacterial communities are formed by exopolysaccharides, such as colonic acid, alginate, Psl polysaccharide, poly-N-acetyl-glucosamine and vibrio polysaccharide. Other examples of EPSs include amylovoran and stewartan in plant-pathogenic bacteria, as well as industrially used xanthan.
